Organism: Nakamurella multipartita DSM 44233, genome GCF_000024365.1 (Actinomycetota); 9 of 10 orthologous groups of one pathway present.

- PyrB, Asparta (COG0540; Hte carbamoyltransferase, catalytic subunit): NAMU_RS21235 (WP_245544831.1, 349 aa)
- AllB, Dihydroorotase (COG0044; EC 3.5.2.3): NAMU_RS01160 (WP_052307733.1, 456 aa), NAMU_RS21230 (WP_015749391.1, 435 aa)
- PyrD, Dihydroorotate dehydrogenase (COG0167; EC 1.3.5.2): NAMU_RS21210 (WP_015749387.1, 355 aa)
- PyrE, Orotate phosphoribosyltransferase (COG0461; EC 2.4.2.10): NAMU_RS25580 (WP_015750236.1, 192 aa)
- PyrF, Orotidine-5'-phosphate decarboxylase (COG0284; EC 4.1.1.23): NAMU_RS21200 (WP_015749385.1, 279 aa)
- Adk, Adenylate kinase (COG0563; EC 2.7.4.3): NAMU_RS05725 (WP_015746469.1, 181 aa)
- PyrH, Uridylate kinase (COG0528; EC 2.7.4.22): NAMU_RS15365 (WP_015748312.1, 257 aa)
- Ndk, Nucleoside diphosphate kinase (COG0105; EC 2.7.4.6): NAMU_RS07490 (WP_015746803.1, 136 aa)
- PyrG, CTP synthase (UTP-ammonia lyase) (COG0504; EC 6.3.4.2): NAMU_RS20120 (WP_015749179.1, 583 aa)
Not found in this genome: PyrC (COG0418)

Pathway or system: Pyrimidine biosynthesis.
